Organism: Kurthia sibirica. Proteins placed by automatic annotation (unreviewed entries).

Member: glycerol-3-phosphate dehydrogenase [NAD(P)(+)] (EC 1.1.1.94); glycerol-3-phosphate dehydrogenase (NAD(+)) (EC 1.1.1.8). Genes: gpsA (DEX24_13260, A0A2U3AIP6)
  sn-glycerol 3-phosphate + NAD(+) = dihydroxyacetone phosphate + NADH + H(+) [RHEA:11092]
  sn-glycerol 3-phosphate + NADP(+) = dihydroxyacetone phosphate + NADPH + H(+) [RHEA:11096]
Member: heptaprenylglyceryl phosphate synthase (EC 2.5.1.n9). Genes: pcrB (DEX24_08960, A0A2U3AL54)
  sn-glycerol 1-phosphate + all-trans-heptaprenyl diphosphate = 3-heptaprenyl-sn-glycero-1-phosphate + diphosphate [RHEA:33495]

Pathway: glycerophospholipid metabolism (membrane lipid metabolism) in Kurthia sibirica.
